Glycolipid desaturation

Organism: Glycine soja
Source: Plant Reactome R-GSO-1119300

Inferred computationally, by protein orthology, from the curated rice pathway; names of forms and residue numbers follow that pathway's proteins.

Part of: Fatty acid and lipid metabolism

Steps, following the curated links (steps without a link are placed after those that make their inputs):

1. 18:1-16:1-MGDG->18:2-16:1-MGDG
Reaction: 18:1-16:1-MGDG => 18:2-16:1-MGDG
Location: cytosol
Catalyst: Omega-6-fatty acid desaturase, omega-6 fatty acid desaturase activity
Where:
  Omega-6-fatty acid desaturase = any of Homologues of fatty acid desaturase (LOC_OS07G23410.1), LOC114394316
  Homologues of fatty acid desaturase (LOC_OS07G23410.1) = any of LOC114401640, LOC114400352, LOC114406779, LOC114367074, LOC114370405
Leads to: step 2

2. 18:2-16:1-MGDG->18:3-16:1-MGDG
Reaction: 18:2-16:1-MGDG => 18:3-16:1-MGDG
Location: cytosol
Catalyst: Omega-3 fatty acid desaturase, omega-3 fatty acid desaturase activity (EC 1.14.99)
Where:
  Omega-3 fatty acid desaturase = any of Homologues of omega-3 fatty acid desaturase (LOC_OS07G49310.1), Homologues of omega-3 fatty acid desaturase (LOC_OS03G18070.1), Homologues of omega-3 fatty acid desaturase (LOC_OS11G01340.1)
  Homologues of omega-3 fatty acid desaturase (LOC_OS07G49310.1) = any of LOC114416093, LOC114394696, LOC114406122, LOC114419078, LOC114409044
  Homologues of omega-3 fatty acid desaturase (LOC_OS03G18070.1) = any of LOC114416093, LOC114406122, LOC114419078, LOC114394696
  Homologues of omega-3 fatty acid desaturase (LOC_OS11G01340.1) = any of LOC114383326, LOC114374933, LOC114395027, LOC114396629
Leads to: step 3

3. 18:3-16:1-MGDG->18:3-16:2-MGDG
Reaction: 18:3-16:1-MGDG => 18:3-16:2-MGDG
Location: cytosol
Catalyst: Omega-6-fatty acid desaturase, omega-6 fatty acid desaturase activity
Leads to: step 8

4. 18:2-16:1-MGDG->18:2-16:2-MGDG
Reaction: 18:2-16:1-MGDG => 18:2-16:2-MGDG
Location: cytosol
Catalyst: Omega-6-fatty acid desaturase, omega-6 fatty acid desaturase activity
Leads to: step 9

5. 18:1-16:1-MGDG->18:1-16:2-MGDG
Reaction: 18:1-16:1-MGDG => 18:1-16:2-MGDG
Location: cytosol
Catalyst: Omega-6-fatty acid desaturase, omega-6 fatty acid desaturase activity
Leads to: step 10, step 6

6. 18:1-16:2-MGDG->18:2-16:2-MGDG
Reaction: 18:1-16:2-MGDG => 18:2-16:2-MGDG
Location: cytosol
Catalyst: Omega-6-fatty acid desaturase, omega-6 fatty acid desaturase activity
Leads to: step 9, step 7

7. 18:2-16:2-MGDG->18:3-16:2-MGDG
Reaction: 18:2-16:2-MGDG => 18:3-16:2-MGDG
Location: cytosol
Catalyst: Omega-3 fatty acid desaturase, omega-3 fatty acid desaturase activity (EC 1.14.99)
Leads to: step 8

8. 18:3-16:2-MGDG->18:3-16:3-MGDG
Reaction: 18:3-16:2-MGDG => 18:3-16:3-MGDG
Location: cytosol
Catalyst: Omega-3 fatty acid desaturase, omega-3 fatty acid desaturase activity (EC 1.14.99)

9. 18:2-16:2-MGDG->18:2-16:3-MGDG
Reaction: 18:2-16:2-MGDG => 18:2-16:3-MGDG
Location: cytosol
Catalyst: Omega-3 fatty acid desaturase, omega-3 fatty acid desaturase activity (EC 1.14.99)
Leads to: step 12

10. 18:1-16:2-MGDG->18:1-16:3-MGDG
Reaction: 18:1-16:2-MGDG => 18:1-16:3-MGDG
Location: cytosol
Catalyst: Omega-3 fatty acid desaturase, omega-3 fatty acid desaturase activity (EC 1.14.99)
Leads to: step 11

11. 18:1-16:3-MGDG->18:2-16:3-MGDG
Reaction: 18:1-16:3-MGDG => 18:2-16:3-MGDG
Location: cytosol
Catalyst: Omega-6-fatty acid desaturase, omega-6 fatty acid desaturase activity
Leads to: step 12

12. 18:2-16:3-MGDG->18:3-16:3-MGDG
Reaction: 18:2-16:3-MGDG => 18:3-16:3-MGDG
Location: cytosol
Catalyst: Omega-3 fatty acid desaturase, omega-3 fatty acid desaturase activity (EC 1.14.99)

13. 18:1-16:0-MGDG->18:2-16:0-MGDG
Reaction: 18:1-16:0-MGDG => 18:2-16:0-MGDG
Location: cytosol
Catalyst: Omega-6-fatty acid desaturase, omega-6 fatty acid desaturase activity
Leads to: step 14

14. 18:2-16:0-MGDG->18:3-16:0-MGDG
Reaction: 18:2-16:0-MGDG => 18:3-16:0-MGDG
Location: cytosol
Catalyst: Omega-3 fatty acid desaturase, omega-3 fatty acid desaturase activity (EC 1.14.99)

15. 18:2-18:2-DGDG->18:3-18:2-DGDG
Reaction: 18:2-18:2-DGDG => 18:3-18:2-DGDG
Location: cytosol
Catalyst: Omega-3 fatty acid desaturase, omega-3 fatty acid desaturase activity (EC 1.14.99)
Leads to: step 16

16. 18:3-18:2-DGDG->18:3-18:3-DGDG
Reaction: 18:3-18:2-DGDG => 18:3-18:3-DGDG
Location: cytosol
Catalyst: Omega-3 fatty acid desaturase, omega-3 fatty acid desaturase activity (EC 1.14.99)

17. 18:2-18:2-DGDG->18:2-18:3-DGDG
Reaction: 18:2-18:2-DGDG => 18:2-18:3-DGDG
Location: cytosol
Catalyst: Omega-3 fatty acid desaturase, omega-3 fatty acid desaturase activity (EC 1.14.99)
Leads to: step 18

18. 18:2-18:3-DGDG->18:3-18:3-DGDG
Reaction: 18:2-18:3-DGDG => 18:3-18:3-DGDG
Location: cytosol
Catalyst: Omega-3 fatty acid desaturase, omega-3 fatty acid desaturase activity (EC 1.14.99)

19. 18:1-16:0-DGDG->18:2-16:0-DGDG
Reaction: 18:1-16:0-DGDG => 18:2-16:0-DGDG
Location: cytosol
Catalyst: Omega-6-fatty acid desaturase, omega-6 fatty acid desaturase activity
Leads to: step 20

20. 18:2-16:0-DGDG->18:3-16:0-DGDG
Reaction: 18:2-16:0-DGDG => 18:3-16:0-DGDG
Location: cytosol
Catalyst: Omega-3 fatty acid desaturase, omega-3 fatty acid desaturase activity (EC 1.14.99)

21. 18:2-18:2-MGDG->18:2-18:3-MGDG
Reaction: 18:2-18:2-MGDG => 18:2-18:3-MGDG
Location: cytosol
Catalyst: Omega-3 fatty acid desaturase, omega-3 fatty acid desaturase activity (EC 1.14.99)
Leads to: step 22

22. 18:2-18:3-MGDG->18:3-18:3-MGDG
Reaction: 18:2-18:3-MGDG => 18:3-18:3-MGDG
Location: cytosol
Catalyst: Omega-3 fatty acid desaturase, omega-3 fatty acid desaturase activity (EC 1.14.99)

23. 18:2-18:2-MGDG->18:3-18:2-MGDG
Reaction: 18:2-18:2-MGDG => 18:3-18:2-MGDG
Location: cytosol
Catalyst: Omega-3 fatty acid desaturase, omega-3 fatty acid desaturase activity (EC 1.14.99)
Leads to: step 24

24. 18:3-18:2-MGDG->18:3-18:3-MGDG
Reaction: 18:3-18:2-MGDG => 18:3-18:3-MGDG
Location: cytosol
Catalyst: Omega-3 fatty acid desaturase, omega-3 fatty acid desaturase activity (EC 1.14.99)

25. 16:0-18:2-DGDG->16:0-18:3-DGDG
Reaction: 16:0-18:2-DGDG => 16:0-18:3-DGDG
Location: cytosol
Catalyst: Omega-3 fatty acid desaturase, omega-3 fatty acid desaturase activity (EC 1.14.99)

Participating genes (15): LOC114367074, LOC114370405, LOC114374933, LOC114383326, LOC114394316, LOC114394696, LOC114395027, LOC114396629, LOC114400352, LOC114401640, LOC114406122, LOC114406779, LOC114409044, LOC114416093, LOC114419078